One subsystem of EMBL GEMs Leptospira borgpetersenii serovar Hardjo bovis str L550, a genome-scale metabolic model of Leptospira borgpetersenii serovar Hardjo bovis str L550: 45 reactions and 39 genes.
The model file names no subsystems; reactions are grouped by the subsystem or pathway that their identifiers have in BiGG, VMH, KEGG or MetaCyc, so a group may be only a fragment of its pathway.

1. S-Propane-1,2-diol facilitated transport
   (S)-Propane-1,2-diol [extracellular space] <-> (S)-Propane-1,2-diol [cytosol]

2. Lacaldehyde reductase (S-propane-1,2-diol forming), EC 1.1.1.77
   H+ + L-Lactaldehyde + NADH <-> (S)-Propane-1,2-diol + NAD+  (cytosol)
   Genes: WP_011669918.1

3. 2hh24dd hydratase
   H2O + 2-Hydroxyhepta-2-4-dienedioate -> 2,4-Dihydroxyhept-2-enedioate  (cytosol)

4. 2,4-dihydroxyhept-2-ene-1,7-dioic acid aldolase, EC 4.1.2.52
   2,4-Dihydroxyhept-2-enedioate -> Pyruvate + Succinic semialdehyde  (cytosol)
   Genes: WP_011669939.1

5. Arabinose-5-phosphate isomerase, EC 5.3.1.13
   D-Ribulose 5-phosphate <-> D-Arabinose 5-phosphate  (cytosol)
   Genes: WP_011671198.1

6. Acetate-CoA ligase (ADP-forming), EC 6.2.1.13
   ATP + CoA + Propionate (n-C3:0) -> ADP + Phosphate + Propanoyl-CoA  (cytosol)
   Genes: WP_011669217.1

7. Pyruvate synthase
   2-Oxobutanoate + CoA + Ferredoxin (oxidized form 4:2) <-> CO2 + H+ + Propanoyl-CoA + Ferredoxin (reduced form 4:2)  (cytosol)

8. Butyraldehyde:ferredoxin oxidoreductase
   Butanal + H2O + Ferredoxin (oxidized form 4:2) <-> Butyrate (n-C4:0) + 3 H+ + Ferredoxin (reduced form 4:2)  (cytosol)

9. 3-methyl-2-oxopentanoate dehydrogenase (ferredoxin)
   (S)-3-Methyl-2-oxopentanoate + CoA + Ferredoxin (oxidized form 4:2) <-> CO2 + H+ + 2-Methylbutanoyl-CoA + Ferredoxin (reduced form 4:2)  (cytosol)

10. N-Acetylneuraminate lyase, EC 4.1.3.3
   N-Acetylneuraminate -> N-Acetyl-D-mannosamine + Pyruvate  (cytosol)

11. N-acetyl-D-mannosamine kinase, EC 2.7.1.60
   N-Acetyl-D-mannosamine + ATP -> N-Acetyl-D-mannosamine 6-phosphate + ADP + H+  (cytosol)
   Genes: WP_011670263.1

12. N-acetylmannosamine 6-phosphate epimerase, EC 5.1.3.9
   N-Acetyl-D-mannosamine 6-phosphate <-> N-Acetyl-D-glucosamine 6-phosphate  (cytosol)

13. Alcohol dehydrogenase (methanol), EC 1.1.1.244
   Methanol + NAD+ <-> Formaldehyde + H+ + NADH  (cytosol)
   Genes: WP_011669768.1

14. Alcohol dehydrogenase (glycerol), EC 1.1.1.72
   D-Glyceraldehyde + H+ + NADH <-> Glycerol + NAD+  (cytosol)
   Genes: WP_011669624.1 or WP_011669768.1

15. Glycerol kinase, EC 2.7.1.30
   ATP + Glycerol -> ADP + Glycerol 3-phosphate + H+  (cytosol)
   Genes: WP_011670089.1

16. Glycerol-3-phosphate dehydrogenase (NADP), EC 1.1.1.94
   Glycerol 3-phosphate + NADP+ <-> Dihydroxyacetone phosphate + H+ + NADPH  (cytosol)
   Genes: WP_011669204.1 or WP_011670971.1

17. Alcohol dehydrogenase (butanol), EC 1.1.1, 1.1.1.-
   NAD+ + Butanol <-> Butanal + H+ + NADH  (cytosol)
   Genes: WP_011669768.1

18. Aldehyde dehydrogenase (butanal, NAD)
   Butanal + H2O + NAD+ -> Butyrate (n-C4:0) + 2 H+ + NADH  (cytosol)
   Genes: WP_011670922.1

19. Aldehyde dehydrogenase (acetaldehyde, NAD), EC 1.2.1.5
   Acetaldehyde + H2O + NAD+ -> Acetate + 2 H+ + NADH  (cytosol)
   Genes: WP_011670922.1

20. L-fucose isomerase, EC 5.3.1.3
   D Arabinose <-> D-Ribulose  (cytosol)
   Genes: WP_011670112.1

21. Arginine deiminase, EC 3.5.3.6
   L-Arginine + H2O -> L-Citrulline + Ammonium  (cytosol)

22. 3,5-cyclic-nucleotide phosphodiesterase
   H2O + Cyclic diguanosine monophosphate -> H+ + 5-Phosphoguanylyl(3->5)guanosine  (cytosol)
   Genes: WP_002753445.1 or WP_002755429.1 or WP_011669625.1 or WP_011669659.1 or WP_011670255.1 or WP_011670519.1 or WP_011670695.1 or WP_011670762.1

23. D(-)-tartrate dehydratase, EC 4.2.1.81
   D-tartrate -> H2O + Oxaloacetate  (cytosol)
   Genes: WP_002740351.1

24. A-galactosidase (melibiose), EC 3.2.1.22
   H2O + Melibiose -> D-Galactose + D-Glucose  (cytosol)
   Genes: WP_011669684.1

25. Galactokinase, EC 2.7.1.6
   ATP + D-Galactose <-> ADP + Alpha-D-Galactose 1-phosphate + H+  (cytosol)

26. Glucarate dehydratase, EC 4.2.1.40
   D-Glucarate -> 5-Dehydro-4-deoxy-D-glucarate + H2O  (cytosol)

27. 5-dehydro-4-deoxyglucarate aldolase, EC 4.1.2.20
   5-Dehydro-4-deoxy-D-glucarate -> 2-Hydroxy-3-oxopropanoate + Pyruvate  (cytosol)
   Genes: WP_011669939.1

28. Tartronate semialdehyde reductase, EC 1.1.1.60
   2-Hydroxy-3-oxopropanoate + H+ + NADH <-> (R)-Glycerate + NAD+  (cytosol)
   Genes: WP_011670046.1

29. Lactaldehyde dehydrogenase, EC 1.2.1.22
   H2O + L-Lactaldehyde + NAD+ -> 2 H+ + L-Lactate + NADH  (cytosol)
   Genes: WP_011670922.1

30. Maltodextrin glucosidase (maltoheptaose), EC 3.2.1.20
   H2O + Maltoheptaose -> D-Glucose + Maltohexaose  (cytosol)
   Genes: WP_011670543.1

31. Maltodextrin glucosidase (maltohexaose), EC 3.2.1.20
   H2O + Maltohexaose -> D-Glucose + Maltopentaose  (cytosol)
   Genes: WP_011670543.1

32. Maltodextrin glucosidase (maltopentaose), EC 3.2.1.74
   H2O + Maltopentaose -> D-Glucose + Maltotetraose  (cytosol)
   Genes: WP_011670543.1

33. Maltodextrin glucosidase (maltotetraose)
   H2O + Maltotetraose -> D-Glucose + Maltotriose  (cytosol)
   Genes: WP_011670543.1

34. Maltodextrin glucosidase (maltotriose), EC 3.2.1.20
   H2O + Maltotriose -> D-Glucose + Maltose  (cytosol)
   Genes: WP_011670543.1

35. Methylmalonyl-CoA mutase
   Succinyl-CoA -> (S)-Methylmalonyl-CoA  (cytosol)
   Genes: WP_011671330.1

36. Methylmalonyl-CoA decarboxylase, EC 4.1.1.9
   H+ + (S)-Methylmalonyl-CoA -> CO2 + Propanoyl-CoA  (cytosol)

37. Methylmalonyl-CoA epimerase, EC 5.1.99.1
   (R)-Methylmalonyl-CoA <-> (S)-Methylmalonyl-CoA  (cytosol)
   Genes: WP_011670853.1

38. Methylmalonyl-CoA mutase, EC 5.4.99.2
   Succinyl-CoA -> (R)-Methylmalonyl-CoA  (cytosol)
   Genes: WP_011671330.1 or (WP_011671330.1 and WP_011671331.1)

39. Phosphoglycolate phosphatase, EC 3.1.3.18
   2-Phosphoglycolate + H2O -> Glycolate + Phosphate  (cytosol)
   Genes: WP_002738665.1

40. Phosphoglucomutase, EC 5.4.2.5
   D-Glucose 1-phosphate <-> D-Glucose 6-phosphate  (cytosol)
   Genes: WP_011669355.1

41. Phosphomannomutase, EC 5.4.2.8
   D-Mannose 1-phosphate <-> D-Mannose 6-phosphate  (cytosol)
   Genes: WP_011669956.1 or WP_011670117.1 or WP_011670992.1

42. Mannose-6-phosphate isomerase, EC 5.3.1.8
   D-Mannose 6-phosphate <-> D-Fructose 6-phosphate  (cytosol)
   Genes: WP_011669956.1 or WP_011670796.1

43. Sucrose hydrolyzing enzyme, EC 3.2.1.48
   H2O + Sucrose -> D-Fructose + D-Glucose  (cytosol)
   Genes: WP_011670543.1

44. Hexokinase (D-fructose:ATP), EC 2.7.1.4
   ATP + D-Fructose -> ADP + D-Fructose 6-phosphate + H+  (cytosol)

45. UDPglucose 4-epimerase, EC 5.1.3.2
   UDPglucose <-> UDPgalactose  (cytosol)
   Genes: WP_011669202.1 or WP_011669957.1 or WP_011669959.1 or WP_011670813.1 or WP_011670961.1 or WP_011671364.1

Genes: WP_011671198.1, WP_011669217.1, WP_011669768.1, WP_011669624.1, WP_011670922.1, WP_011670263.1, WP_011670112.1, WP_002753445.1, WP_002755429.1, WP_011669625.1, WP_011669659.1, WP_011670255.1, WP_011670519.1, WP_011670695.1, WP_011670762.1, WP_011669939.1, WP_002740351.1, WP_011669204.1, WP_011670971.1, WP_011669684.1, WP_011670089.1, WP_011669918.1, WP_011669956.1, WP_011670796.1, WP_011670543.1, WP_011670853.1, WP_011671330.1, WP_011671331.1, WP_002738665.1, WP_011669355.1, WP_011670117.1, WP_011670992.1, WP_011670046.1, WP_011669202.1, WP_011669957.1, WP_011669959.1, WP_011670813.1, WP_011670961.1, WP_011671364.1

Subsystem: Alternate Carbon Metabolism